Pentose phosphate pathway in Streptococcus caballi DSM 19004
Subsystem of EMBL GEMs Streptococcus caballi DSM 19004, a genome-scale metabolic model of Streptococcus caballi DSM 19004. It holds 8 reactions and 5 genes.
The model file names no subsystems; reactions are grouped by the subsystem or pathway that their identifiers have in BiGG, VMH, KEGG or MetaCyc, so a group may be only a fragment of its pathway.

- D-Glucose 6-phosphate + Nicotinamide adenine dinucleotide phosphate <=> 6-phospho-D-glucono-1,5-lactone + H+ + Nicotinamide adenine dinucleotide phosphate - reduced in the cytosol. Glucose 6-phosphate dehydrogenase (EC 1.1.1.49), no gene assigned.
- 6-phospho-D-glucono-1,5-lactone + H2O => 6-Phospho-D-gluconate + H+ in the cytosol. 6-phosphogluconolactonase (EC 3.1.1.31), encoded by WP_018363437.1.
- D-Glucose 6-phosphate <=> Beta D glucose 6 phosphate in the cytosol. Glucose 6 phosphate isomerase (EC 5.3.1.9), encoded by WP_018363741.1.
- Alpha-D-Ribose 5-phosphate <=> D-Ribulose 5-phosphate in the cytosol. Ribose-5-phosphate isomerase (EC 5.3.1.6), no gene assigned.
- D-Ribulose 5-phosphate <=> D-Xylulose 5-phosphate in the cytosol. Ribulose 5-phosphate 3-epimerase (EC 5.1.3.1), encoded by WP_018364988.1.
- Alpha-D-Ribose 5-phosphate + D-Xylulose 5-phosphate <=> Glyceraldehyde 3-phosphate + Sedoheptulose 7-phosphate in the cytosol. Transketolase (EC 2.2.1.1), encoded by WP_018363731.1 or WP_018365444.1.
- Glyceraldehyde 3-phosphate + Sedoheptulose 7-phosphate <=> D-Erythrose 4-phosphate + D-Fructose 6-phosphate in the cytosol. Transaldolase (EC 2.2.1.2), no gene assigned.
- D-Erythrose 4-phosphate + D-Xylulose 5-phosphate <=> D-Fructose 6-phosphate + Glyceraldehyde 3-phosphate in the cytosol. Transketolase (EC 2.2.1.1), encoded by WP_018363731.1 or WP_018365444.1.

Genes: WP_018363741.1, WP_018363437.1, WP_018364988.1, WP_018363731.1, WP_018365444.1